Disease: ocular motor apraxia, Cogan type
Species: Mus musculus
Database: Rat Genome Database disease ontology annotations
Description: An eye disease that is characterized by defective or absent horizontal voluntary eye movements, and defective or absent horizontal ocular attraction movements.
Identifier: DOID:0080849
Synonyms: Cogan's syndrome, type 2; COMA; congenital oculomotor apraxia; congenital saccade initiation failure; Ocular Motor Apraxia; Oculomotor Apraxia, Cogan Type
Parent terms: is a apraxia; is a Cogan syndrome
Evidence codes: ISO sequence orthology

Genes annotated directly (1):
- Sufu (SUFU negative regulator of hedgehog signaling): ISO from ClinVar PMID:25741868
